IMP biosynthesis via salvage pathway in Dehalogenimonas alkenigignens

Class: Purine metabolism. Proteins placed by automatic annotation (unreviewed entries).

Sub-pathway: IMP from hypoxanthine
Step 1 of 1: hypoxanthine phosphoribosyltransferase (EC 2.4.2.8). Genes: DEALK_15650 (A0A0W0GJJ4)
  IMP + diphosphate = hypoxanthine + 5-phospho-alpha-D-ribose 1-diphosphate [RHEA:17973]
  GMP + diphosphate = guanine + 5-phospho-alpha-D-ribose 1-diphosphate [RHEA:25424]
